A KEGG organism pathway
Organism: Metamycoplasma salivarium (Prokaryotes > Bacteria > Mycoplasmatota > Metamycoplasma)
The steps and any description are KEGG's general ones. This genome's genes are matched to them by orthology.

[Reactions]
CoA + Apo-[acyl-carrier protein] => Acyl-carrier protein + Adenosine 3',5'-bisphosphate. CoA + Apo-[acyl-carrier protein] <=> Adenosine 3',5'-bisphosphate + Acyl-carrier protein (R01625, EC 2.7.8.7). Catalysed by holo-[acyl-carrier protein] synthase: acpS_2 (NCTC10113_01266).

This pathway is Pantothenate and CoA biosynthesis - Metamycoplasma salivarium.
KEGG pathway msai00770
Class: Metabolism > Metabolism of cofactors and vitamins
